7-cyano-7-deazaguanine biosynthesis in Neosynechococcus sphagnicola sy1

Class: Purine metabolism. Proteins placed by automatic annotation (unreviewed entries).

Member: 6-carboxytetrahydropterin synthase (EC 4.1.2.50). Genes: DO97_18720 (A0A098TMJ7)
  7,8-dihydroneopterin 3'-triphosphate + H2O = 6-carboxy-5,6,7,8-tetrahydropterin + triphosphate + acetaldehyde + 2 H(+) [RHEA:27966]
Member: 7-carboxy-7-deazaguanine synthase (EC 4.3.99.3). Genes: queE (DO97_12950, A0A098TPA2)
  6-carboxy-5,6,7,8-tetrahydropterin + H(+) = 7-carboxy-7-carbaguanine + NH4(+) [RHEA:27974]
Member: 7-cyano-7-deazaguanine synthase (EC 6.3.4.20). Genes: queC (DO97_08885, A0A098TJQ2)
  7-carboxy-7-carbaguanine + NH4(+) + 2 ATP = 7-cyano-7-carbaguanine + 2 AMP + 2 diphosphate + 2 H(+) [RHEA:27982]
